One subsystem of EMBL GEMs Sphingobium yanoikuyae ATCC 51230, a genome-scale metabolic model of Sphingobium yanoikuyae ATCC 51230: 116 reactions and 50 genes.
The model file names no subsystems; reactions are grouped by the subsystem or pathway that their identifiers have in BiGG, VMH, KEGG or MetaCyc, so a group may be only a fragment of its pathway.

- Acetoacetyl-ACP + H+ + NADPH ⇌ (3R)-3-Hydroxyacyl-[acyl-carrier protein] + NADP+ in the cytosol. 3-oxoacyl-[acyl-carrier-protein] reductase (n-C4:0) (EC 1.1.1.100), encoded by phbB [WP_004208456_1] or A6768_RS21720 [WP_004209342_1] or WP_004210991.1 or WP_004212094.1 or WP_004212444.1.
- (3R)-3-Hydroxyacyl-[acyl-carrier protein] → But-2-enoyl-[acyl-carrier protein] + H2O in the cytosol. 3-hydroxyacyl-[acyl-carrier-protein] dehydratase (n-C4:0) (EC 4.2.1.58), encoded by fabZ [WP_004211185_1].
- But-2-enoyl-[acyl-carrier protein] + H+ + NADH → Butyryl-ACP (n-C4:0ACP) + NAD+ in the cytosol. Enoyl-[acyl-carrier-protein] reductase (NADH) (n-C4:0) (EC 2.3.1.-), encoded by WP_004209090.1 or fabI [WP_004209757_1].
- Butyryl-ACP (n-C4:0ACP) + H+ + Malonyl-[acyl-carrier protein] → 3-Oxohexanoyl-[acyl-carrier protein] + Acyl carrier protein + CO2 in the cytosol. 3-oxoacyl-[acyl-carrier-protein] synthase (n-C6:0) (EC 2.3.1.86), encoded by WP_004212097.1 or WP_037490861.1.
- 3-Oxohexanoyl-[acyl-carrier protein] + H+ + NADPH ⇌ (R)-3-Hydroxyhexanoyl-[acyl-carrier protein] + NADP+ in the cytosol. 3-oxoacyl-[acyl-carrier-protein] reductase (n-C6:0) (EC 2.3.1.86), encoded by phbB [WP_004208456_1] or A6768_RS21720 [WP_004209342_1] or WP_004210991.1 or WP_004212094.1 or WP_004212444.1.
- (R)-3-Hydroxyhexanoyl-[acyl-carrier protein] → H2O + Trans-Hex-2-enoyl-[acyl-carrier protein] in the cytosol. 3-hydroxyacyl-[acyl-carrier-protein] dehydratase (n-C6:0) (EC 4.2.1.59), encoded by fabZ [WP_004211185_1].
- H+ + NADH + Trans-Hex-2-enoyl-[acyl-carrier protein] → Hexanoyl-ACP (n-C6:0ACP) + NAD+ in the cytosol. Enoyl-[acyl-carrier-protein] reductase (NADH) (n-C6:0) (EC 2.3.1.-), encoded by WP_004209090.1 or fabI [WP_004209757_1].
- H+ + Hexanoyl-ACP (n-C6:0ACP) + Malonyl-[acyl-carrier protein] → 3-Oxooctanoyl-[acyl-carrier protein] + Acyl carrier protein + CO2 in the cytosol. 3-oxoacyl-[acyl-carrier-protein] synthase (n-C8:0) (EC 2.3.1.86), encoded by WP_004212097.1 or WP_037490861.1.
- 3-Oxooctanoyl-[acyl-carrier protein] + H+ + NADPH ⇌ (R)-3-Hydroxyoctanoyl-[acyl-carrier protein] + NADP+ in the cytosol. 3-oxoacyl-[acyl-carrier-protein] reductase (n-C8:0) (EC 2.3.1.86), encoded by phbB [WP_004208456_1] or A6768_RS21720 [WP_004209342_1] or WP_004210991.1 or WP_004212094.1 or WP_004212444.1.
- (R)-3-Hydroxyoctanoyl-[acyl-carrier protein] → H2O + Trans-Oct-2-enoyl-[acyl-carrier protein] in the cytosol. 3-hydroxyacyl-[acyl-carrier-protein] dehydratase (n-C8:0) (EC 4.2.1.59), encoded by fabZ [WP_004211185_1].
- H+ + NADH + Trans-Oct-2-enoyl-[acyl-carrier protein] → NAD+ + Octanoyl-ACP (n-C8:0ACP) in the cytosol. Enoyl-[acyl-carrier-protein] reductase (NADH) (n-C8:0) (EC 2.3.1.-), encoded by WP_004209090.1 or fabI [WP_004209757_1].
- H+ + Malonyl-[acyl-carrier protein] + Octanoyl-ACP (n-C8:0ACP) → 3-Oxodecanoyl-[acyl-carrier protein] + Acyl carrier protein + CO2 in the cytosol. 3-oxoacyl-[acyl-carrier-protein] synthase (n-C10:0) (EC 2.3.1.86), encoded by WP_004212097.1 or WP_037490861.1.
- 3-Oxodecanoyl-[acyl-carrier protein] + H+ + NADPH ⇌ (R)-3-Hydroxydecanoyl-[acyl-carrier protein] + NADP+ in the cytosol. 3-oxoacyl-[acyl-carrier-protein] reductase (n-C10:0) (EC 2.3.1.86), encoded by phbB [WP_004208456_1] or A6768_RS21720 [WP_004209342_1] or WP_004210991.1 or WP_004212094.1 or WP_004212444.1.
- (R)-3-Hydroxydecanoyl-[acyl-carrier protein] → H2O + Trans-Dec-2-enoyl-[acyl-carrier protein] in the cytosol. 3-hydroxyacyl-[acyl-carrier-protein] dehydratase (n-C10:0) (EC 4.2.1.59), encoded by fabZ [WP_004211185_1].
- H+ + NADH + Trans-Dec-2-enoyl-[acyl-carrier protein] → Decanoyl-ACP (n-C10:0ACP) + NAD+ in the cytosol. Enoyl-[acyl-carrier-protein] reductase (NADH) (n-C10:0) (EC 2.3.1.-), encoded by WP_004209090.1 or fabI [WP_004209757_1].
- Decanoyl-ACP (n-C10:0ACP) + H+ + Malonyl-[acyl-carrier protein] → 3-Oxododecanoyl-[acyl-carrier protein] + Acyl carrier protein + CO2 in the cytosol. 3-oxoacyl-[acyl-carrier-protein] synthase (n-C12:0) (EC 2.3.1.86), encoded by WP_004212097.1 or WP_037490861.1.
- 3-Oxododecanoyl-[acyl-carrier protein] + H+ + NADPH ⇌ (R)-3-Hydroxydodecanoyl-[acyl-carrier protein] + NADP+ in the cytosol. 3-oxoacyl-[acyl-carrier-protein] reductase (n-C12:0) (EC 2.3.1.86), encoded by phbB [WP_004208456_1] or A6768_RS21720 [WP_004209342_1] or WP_004210991.1 or WP_004212094.1 or WP_004212444.1.
- (R)-3-Hydroxydodecanoyl-[acyl-carrier protein] → H2O + Trans-Dodec-2-enoyl-[acyl-carrier protein] in the cytosol. 3-hydroxyacyl-[acyl-carrier-protein] dehydratase (n-C12:0) (EC 4.2.1.59), encoded by fabZ [WP_004211185_1].
- H+ + NADH + Trans-Dodec-2-enoyl-[acyl-carrier protein] → Dodecanoyl-ACP (n-C12:0ACP) + NAD+ in the cytosol. Enoyl-[acyl-carrier-protein] reductase (NADH) (n-C12:0) (EC 2.3.1.-), encoded by WP_004209090.1 or fabI [WP_004209757_1].
- Dodecanoyl-ACP (n-C12:0ACP) + H+ + Malonyl-[acyl-carrier protein] → 3-Oxotetradecanoyl-[acyl-carrier protein] + Acyl carrier protein + CO2 in the cytosol. 3-oxoacyl-[acyl-carrier-protein] synthase (n-C14:0) (EC 2.3.1.86), encoded by WP_004212097.1 or WP_037490861.1.
- 3-Oxotetradecanoyl-[acyl-carrier protein] + H+ + NADPH ⇌ (R)-3-Hydroxytetradecanoyl-[acyl-carrier protein] + NADP+ in the cytosol. 3-oxoacyl-[acyl-carrier-protein] reductase (n-C14:0) (EC 2.3.1.86), encoded by phbB [WP_004208456_1] or A6768_RS21720 [WP_004209342_1] or WP_004210991.1 or WP_004212094.1 or WP_004212444.1.
- (R)-3-Hydroxytetradecanoyl-[acyl-carrier protein] → H2O + Trans-Tetradec-2-enoyl-[acyl-carrier protein] in the cytosol. 3-hydroxyacyl-[acyl-carrier-protein] dehydratase (n-C14:0) (EC 4.2.1.59), encoded by fabZ [WP_004211185_1].
- H+ + NADH + Trans-Tetradec-2-enoyl-[acyl-carrier protein] → Myristoyl-ACP (n-C14:0ACP) + NAD+ in the cytosol. Enoyl-[acyl-carrier-protein] reductase (NADH) (n-C14:0) (EC 2.3.1.-), encoded by WP_004209090.1 or fabI [WP_004209757_1].
- H+ + Malonyl-[acyl-carrier protein] + Myristoyl-ACP (n-C14:0ACP) → 3-Oxohexadecanoyl-[acyl-carrier protein] + Acyl carrier protein + CO2 in the cytosol. 3-oxoacyl-[acyl-carrier-protein] synthase (n-C16:0) (EC 2.3.1.86), encoded by WP_004212097.1 or WP_037490861.1.
- 3-Oxohexadecanoyl-[acyl-carrier protein] + H+ + NADPH ⇌ R-3-hydroxypalmitoyl-[acyl-carrier protein] + NADP+ in the cytosol. 3-oxoacyl-[acyl-carrier-protein] reductase (n-C16:0) (EC 2.3.1.86), encoded by phbB [WP_004208456_1] or A6768_RS21720 [WP_004209342_1] or WP_004210991.1 or WP_004212094.1 or WP_004212444.1.
- R-3-hydroxypalmitoyl-[acyl-carrier protein] → H2O + Trans-Hexadec-2-enoyl-[acyl-carrier protein] in the cytosol. 3-hydroxyacyl-[acyl-carrier-protein] dehydratase (n-C16:0) (EC 4.2.1.59), encoded by fabZ [WP_004211185_1].
- H+ + NADH + Trans-Hexadec-2-enoyl-[acyl-carrier protein] → NAD+ + Palmitoyl-ACP (n-C16:0ACP) in the cytosol. Enoyl-[acyl-carrier-protein] reductase (NADH) (n-C16:0) (EC 1.3.1.9), encoded by WP_004209090.1 or fabI [WP_004209757_1].
- H+ + Malonyl-[acyl-carrier protein] + Palmitoyl-ACP (n-C16:0ACP) → 3-Oxooctadecanoyl-[acyl-carrier protein] + Acyl carrier protein + CO2 in the cytosol. 3-oxoacyl-[acyl-carrier-protein] synthase (n-C18:0) (EC 2.3.1.41), encoded by WP_004212097.1 or WP_037490861.1.
- 3-Oxooctadecanoyl-[acyl-carrier protein] + H+ + NADPH ⇌ (R)-3-Hydroxyoctadecanoyl-[acyl-carrier protein] + NADP+ in the cytosol. 3-oxoacyl-[acyl-carrier-protein] reductase (n-C18:0) (EC 1.1.1.100), encoded by phbB [WP_004208456_1] or A6768_RS21720 [WP_004209342_1] or WP_004210991.1 or WP_004212094.1 or WP_004212444.1.
- (R)-3-Hydroxyoctadecanoyl-[acyl-carrier protein] → H2O + Trans-octadec-2-enoyl-[acyl-carrier protein] in the cytosol. 3-hydroxyacyl-[acyl-carrier-protein] dehydratase (n-C18:0) (EC 4.2.1.61), encoded by fabZ [WP_004211185_1].
- H+ + NADH + Trans-octadec-2-enoyl-[acyl-carrier protein] → NAD+ + Octadecanoyl-ACP (n-C18:0ACP) in the cytosol. Enoyl-[acyl-carrier-protein] reductase (NADH) (n-C18:0) (EC 1.3.1.9), encoded by WP_004209090.1 or fabI [WP_004209757_1].
- H+ + NADPH + Trans-octadec-2-enoyl-[acyl-carrier protein] → NADP+ + Octadecanoyl-ACP (n-C18:0ACP) in the cytosol. Enoyl-[acyl-carrier-protein] reductase (NADPH) (n-C18:0) (EC 1.3.1.10), encoded by WP_004207059.1 or fabI [WP_004209757_1].
- Acyl carrier protein + ATP + Tetradecanoate (n-C14:0) → AMP + Myristoyl-ACP (n-C14:0ACP) + Diphosphate in the cytosol. Acyl-[acyl-carrier-protein] synthetase (n-C14:0) (EC 6.2.1.20), encoded by WP_004212394.1.
- Acyl carrier protein + ATP + Tetradecenoate (n-C14:1) → AMP + Diphosphate + Cis-tetradec-7-enoyl-[acyl-carrier protein] (n-C14:1) in the cytosol. Acyl-[acyl-carrier-protein] synthetase  (n-C14:1) (EC 6.2.1.20), encoded by WP_004212394.1.
- H+ + Malonyl-[acyl-carrier protein] + Cis-tetradec-7-enoyl-[acyl-carrier protein] (n-C14:1) → 3-oxo-cis-palm-9-eoyl-[acyl-carrier protein] + Acyl carrier protein + CO2 in the cytosol. 3-oxoacyl-[acyl-carrier-protein] synthase (n-C16:1) (EC 2.3.1.41), encoded by WP_004212097.1 or WP_037490861.1.
- 3-oxo-cis-palm-9-eoyl-[acyl-carrier protein] + H+ + NADPH → (R)-3-hydroxy-cis-palm-9-eoyl-[acyl-carrier protein] + NADP+ in the cytosol. 3-oxoacyl-[acyl-carrier-protein] reductase (n-C16:1) (EC 1.1.1.100), encoded by phbB [WP_004208456_1] or A6768_RS21720 [WP_004209342_1] or WP_004210991.1 or WP_004212094.1 or WP_004212444.1.
- (R)-3-hydroxy-cis-palm-9-eoyl-[acyl-carrier protein] → H2O + Trans-3-cis-9-palmitoleoyl-[acyl-carrier protein] in the cytosol. 3-hydroxyacyl-[acyl-carrier-protein] dehydratase (n-C16:1) (EC 4.2.1.61), encoded by fabZ [WP_004211185_1].
- H+ + NADH + Trans-3-cis-9-palmitoleoyl-[acyl-carrier protein] → Cis-hexadec-9-enoyl-[acyl-carrier protein] (n-C16:1) + NAD+ in the cytosol. Enoyl-[acyl-carrier-protein] reductase (NADH) (n-C16:1) (EC 1.3.1.9), encoded by WP_004209090.1 or fabI [WP_004209757_1].
- H+ + Cis-hexadec-9-enoyl-[acyl-carrier protein] (n-C16:1) + Malonyl-[acyl-carrier protein] → 3-oxo-cis-vacc-11-enoyl-[acyl-carrier protein] + Acyl carrier protein + CO2 in the cytosol. 3-oxoacyl-[acyl-carrier-protein] synthase (n-C18:1) (EC 2.3.1.179), encoded by WP_004212097.1 or WP_037490861.1.
- 3-oxo-cis-vacc-11-enoyl-[acyl-carrier protein] + H+ + NADPH → (R)-3-hydroxy-cis-vacc-11-enoyl-[acyl-carrier protein] + NADP+ in the cytosol. 3-oxoacyl-[acyl-carrier-protein] reductase (n-C18:1) (EC 1.1.1.100), encoded by phbB [WP_004208456_1] or A6768_RS21720 [WP_004209342_1] or WP_004210991.1 or WP_004212094.1 or WP_004212444.1.
- (R)-3-hydroxy-cis-vacc-11-enoyl-[acyl-carrier protein] → H2O + Trans-3-cis-11-vacceoyl-[acyl-carrier protein] in the cytosol. 3-hydroxyacyl-[acyl-carrier-protein] dehydratase (n-C18:1) (EC 4.2.1.61), encoded by fabZ [WP_004211185_1].
- H+ + NADH + Trans-3-cis-11-vacceoyl-[acyl-carrier protein] → NAD+ + Cis-octadec-11-enoyl-[acyl-carrier protein] (n-C18:1) in the cytosol. Enoyl-[acyl-carrier-protein] reductase (NADH) (n-C18:1) (EC 1.3.1.9), encoded by WP_004209090.1 or fabI [WP_004209757_1].
- H+ + NADPH + Trans-3-cis-11-vacceoyl-[acyl-carrier protein] → NADP+ + Cis-octadec-11-enoyl-[acyl-carrier protein] (n-C18:1) in the cytosol. Enoyl-[acyl-carrier-protein] reductase (NADPH) (n-C18:1) (EC 1.3.1.10), encoded by WP_004207059.1 or fabI [WP_004209757_1].
- Acyl carrier protein + ATP + Hexadecanoate (n-C16:0) → AMP + Palmitoyl-ACP (n-C16:0ACP) + Diphosphate in the cytosol. Acyl-[acyl-carrier-protein] synthetase  (n-C16:0) (EC 6.2.1.20), encoded by WP_004212394.1.
- Acyl carrier protein + ATP + Hexadecenoate (n-C16:1) → AMP + Cis-hexadec-9-enoyl-[acyl-carrier protein] (n-C16:1) + Diphosphate in the cytosol. Acyl-[acyl-carrier-protein] synthetase  (n-C16:1), encoded by WP_004212394.1.
- Acyl carrier protein + ATP + Octadecenoate (n-C18:1) → AMP + Cis-octadec-11-enoyl-[acyl-carrier protein] (n-C18:1) + Diphosphate in the cytosol. Acyl-[acyl-carrier-protein] synthetase  (n-C18:1), encoded by WP_004212394.1.
- Acyl carrier protein + ATP + Octadecanoate (n-C18:0) → AMP + Octadecanoyl-ACP (n-C18:0ACP) + Diphosphate in the cytosol. Acyl-[acyl-carrier-protein] synthetase  (n-C18:0) (EC 6.2.1.20), encoded by WP_004212394.1.
- Acyl carrier protein + ATP + Dodecanoate (n-C12:0) → AMP + Dodecanoyl-ACP (n-C12:0ACP) + Diphosphate in the cytosol. Acyl-[acyl-carrier-protein] synthetase  (n-C12:0) (EC 6.2.1.), encoded by WP_004212394.1.
- Acyl carrier protein + ATP + Octanoate (n-C8:0) → AMP + Octanoyl-ACP (n-C8:0ACP) + Diphosphate in the cytosol. Acyl-[acyl-carrier-protein] synthetase  (n-C8:0) (EC 6.2.1.), encoded by WP_004212394.1.
- H+ + NADPH + Trans-3-cis-9-palmitoleoyl-[acyl-carrier protein] → Cis-hexadec-9-enoyl-[acyl-carrier protein] (n-C16:1) + NADP+ in the cytosol. Enoyl-[acyl-carrier-protein] reductase (NADPH) (n-C16:1) (EC 1.3.1.10), encoded by WP_004207059.1 or fabI [WP_004209757_1].
- H+ + NADPH + Trans-Hexadec-2-enoyl-[acyl-carrier protein] → NADP+ + Palmitoyl-ACP (n-C16:0ACP) in the cytosol. Enoyl-[acyl-carrier-protein] reductase (NADPH) (n-C16:0) (EC 1.3.1.10), encoded by WP_004207059.1 or fabI [WP_004209757_1].
- H+ + NADPH + Trans-Tetradec-2-enoyl-[acyl-carrier protein] → Myristoyl-ACP (n-C14:0ACP) + NADP+ in the cytosol. Enoyl-[acyl-carrier-protein] reductase (NADPH) (n-C14:0) (EC 2.3.1.86), encoded by WP_004207059.1 or fabI [WP_004209757_1].
- H+ + NADPH + Trans-Dodec-2-enoyl-[acyl-carrier protein] → Dodecanoyl-ACP (n-C12:0ACP) + NADP+ in the cytosol. Enoyl-[acyl-carrier-protein] reductase (NADPH) (n-C12:0) (EC 2.3.1.86), encoded by WP_004207059.1 or fabI [WP_004209757_1].
- H+ + NADPH + Trans-Dec-2-enoyl-[acyl-carrier protein] → Decanoyl-ACP (n-C10:0ACP) + NADP+ in the cytosol. Enoyl-[acyl-carrier-protein] reductase (NADPH) (n-C10:0) (EC 2.3.1.86), encoded by WP_004207059.1 or fabI [WP_004209757_1].
- Trans-Dec-2-enoyl-[acyl-carrier protein] ⇌ Cis-dec-3-enoyl-[acyl-carrier protein] (n-C10:1) in the cytosol. Trans-2-decenoyl-ACP isomerase, encoded by fabZ [WP_004211185_1].
- Cis-dec-3-enoyl-[acyl-carrier protein] (n-C10:1) + H+ + Malonyl-[acyl-carrier protein] → 3-oxo-cis-dodec-5-enoyl-[acyl-carrier protein] + Acyl carrier protein + CO2 in the cytosol. 3-oxoacyl-[acyl-carrier-protein] synthase (n-C12:1) (EC 2.3.1.41), encoded by WP_004212097.1 or WP_037490861.1.
- 3-oxo-cis-dodec-5-enoyl-[acyl-carrier protein] + H+ + NADPH → (R)-3-hydroxy-cis-dodec-5-enoyl-[acyl-carrier protein] + NADP+ in the cytosol. 3-oxoacyl-[acyl-carrier-protein] reductase (n-C12:1) (EC 1.1.1.100), encoded by phbB [WP_004208456_1] or A6768_RS21720 [WP_004209342_1] or WP_004210991.1 or WP_004212094.1 or WP_004212444.1.
- (R)-3-hydroxy-cis-dodec-5-enoyl-[acyl-carrier protein] → H2O + Trans-3-cis-5-dodecenoyl-[acyl-carrier protein] in the cytosol. 3-hydroxyacyl-[acyl-carrier-protein] dehydratase (n-C12:1) (EC 4.2.1.61), encoded by fabZ [WP_004211185_1].
- H+ + NADH + Trans-3-cis-5-dodecenoyl-[acyl-carrier protein] → Cis-dodec-5-enoyl-[acyl-carrier protein] (n-C12:1) + NAD+ in the cytosol. Enoyl-[acyl-carrier-protein] reductase (NADH) (n-C12:1) (EC 1.3.1.9), encoded by WP_004209090.1 or fabI [WP_004209757_1].
- Cis-dodec-5-enoyl-[acyl-carrier protein] (n-C12:1) + H+ + Malonyl-[acyl-carrier protein] → 3-oxo-cis-myristol-7-eoyl-[acyl-carrier protein] + Acyl carrier protein + CO2 in the cytosol. 3-oxoacyl-[acyl-carrier-protein] synthase (n-C14:1) (EC 2.3.1.41), encoded by WP_004212097.1 or WP_037490861.1.
- 3-oxo-cis-myristol-7-eoyl-[acyl-carrier protein] + H+ + NADPH → (R)-3-hydroxy-cis-myristol-7-eoyl-[acyl-carrier protein] + NADP+ in the cytosol. 3-oxoacyl-[acyl-carrier-protein] reductase (n-C14:1) (EC 1.1.1.100), encoded by phbB [WP_004208456_1] or A6768_RS21720 [WP_004209342_1] or WP_004210991.1 or WP_004212094.1 or WP_004212444.1.
- (R)-3-hydroxy-cis-myristol-7-eoyl-[acyl-carrier protein] → H2O + Trans-3-cis-7-myristoleoyl-[acyl-carrier protein] in the cytosol. 3-hydroxyacyl-[acyl-carrier-protein] dehydratase (n-C14:1) (EC 4.2.1.61), encoded by fabZ [WP_004211185_1].
- H+ + NADH + Trans-3-cis-7-myristoleoyl-[acyl-carrier protein] → NAD+ + Cis-tetradec-7-enoyl-[acyl-carrier protein] (n-C14:1) in the cytosol. Enoyl-[acyl-carrier-protein] reductase (NADH) (n-C14:1) (EC 1.3.1.9), encoded by WP_004209090.1 or fabI [WP_004209757_1].
- H+ + NADPH + Trans-3-cis-7-myristoleoyl-[acyl-carrier protein] → NADP+ + Cis-tetradec-7-enoyl-[acyl-carrier protein] (n-C14:1) in the cytosol. Enoyl-[acyl-carrier-protein] reductase (NADPH) (n-C14:1) (EC 1.3.1.10), encoded by WP_004207059.1 or fabI [WP_004209757_1].
- H+ + NADPH + Trans-3-cis-5-dodecenoyl-[acyl-carrier protein] → Cis-dodec-5-enoyl-[acyl-carrier protein] (n-C12:1) + NADP+ in the cytosol. Enoyl-[acyl-carrier-protein] reductase (NADPH) (n-C12:1) (EC 1.3.1.10), encoded by WP_004207059.1 or fabI [WP_004209757_1].
- H+ + NADPH + Trans-Oct-2-enoyl-[acyl-carrier protein] → NADP+ + Octanoyl-ACP (n-C8:0ACP) in the cytosol. Enoyl-[acyl-carrier-protein] reductase (NADPH) (n-C8:0) (EC 2.3.1.86), encoded by WP_004207059.1 or fabI [WP_004209757_1].
- H+ + NADPH + Trans-Hex-2-enoyl-[acyl-carrier protein] → Hexanoyl-ACP (n-C6:0ACP) + NADP+ in the cytosol. Enoyl-[acyl-carrier-protein] reductase (NADPH) (n-C6:0) (EC 2.3.1.86), encoded by WP_004207059.1 or fabI [WP_004209757_1].
- But-2-enoyl-[acyl-carrier protein] + H+ + NADPH → Butyryl-ACP (n-C4:0ACP) + NADP+ in the cytosol. Enoyl-[acyl-carrier-protein] reductase (NADPH) (n-C4:0) (EC 2.3.1.86), encoded by WP_004207059.1 or fabI [WP_004209757_1].
- 2 D-Alanine + ATP ⇌ ADP + D-Alanyl-D-alanine + H+ + Phosphate in the cytosol. D-alanine-D-alanine ligase (reversible) (EC 6.3.2.4), encoded by WP_004207954.1 or WP_004210208.1.
- D-Alanyl-D-alanine + ATP + UDP-N-acetylmuramoyl-L-alanyl-D-gamma-glutamyl-meso-2,6-diaminopimelate → ADP + H+ + Phosphate + UDP-N-acetylmuramoyl-L-alanyl-D-glutamyl-meso-2,6-diaminopimeloyl-D-alanyl-D-alanine in the cytosol. UDP-N-acetylmuramoyl-L-alanyl-D-glutamyl-meso-2,6-diaminopimeloyl-D-alanyl-D-alanine synthetase (EC 6.3.2.10), encoded by WP_004207963.1.
- Undecaprenyl phosphate + UDP-N-acetylmuramoyl-L-alanyl-D-glutamyl-meso-2,6-diaminopimeloyl-D-alanyl-D-alanine → Undecaprenyl-diphospho-N-acetylmuramoyl-L-alanyl-D-glutamyl-meso-2,6-diaminopimeloyl-D-alanyl-D-alanine + UMP in the cytosol. Phospho-N-acetylmuramoyl-pentapeptide-transferase (meso-2,6-diaminopimelate) (EC 2.7.8.13), encoded by WP_004207962.1.
- UDP-N-acetyl-D-glucosamine + Undecaprenyl-diphospho-N-acetylmuramoyl-L-alanyl-D-glutamyl-meso-2,6-diaminopimeloyl-D-alanyl-D-alanine → H+ + Undecaprenyl-diphospho-N-acetylmuramoyl-(N-acetylglucosamine)-L-ala-D-glu-meso-2,6-diaminopimeloyl-D-ala-D-ala + UDP in the cytosol. UDP-N-acetylglucosamine-N-acetylmuramyl-(pentapeptide)pyrophosphoryl-undecaprenol N-acetylglucosamine transferase (EC 2.4.1.227), encoded by WP_004207959.1.
- Ethanolamine → Acetaldehyde + Ammonium in the cytosol. Ethanolamine ammonia-lyase (EC 4.3.1.7), no gene assigned.
- ATP [cytosol] + CoA [cytosol] + Decanoate (n-C10:0) [periplasm] + H+ [periplasm] → AMP [cytosol] + Decanoyl-CoA (n-C10:0CoA) [cytosol] + H+ [cytosol] + Diphosphate [cytosol]. Fatty-acid-CoA ligase (decanoate transport via vectoral Co-A coupling), encoded by WP_004209047.1 or WP_004209069.1 or WP_004209111.1 or WP_004209462.1 or WP_004212310.1.
- ATP [cytosol] + CoA [cytosol] + Dodecanoate (n-C12:0) [periplasm] + H+ [periplasm] → AMP [cytosol] + Dodecanoyl-CoA (n-C12:0CoA) [cytosol] + H+ [cytosol] + Diphosphate [cytosol]. Fatty-acid-CoA ligase (dodecanoate transport via vectoral Co-A coupling), encoded by WP_004209047.1 or WP_004209069.1 or WP_004209111.1 or WP_004209462.1 or WP_004212310.1.
- ATP [cytosol] + CoA [cytosol] + H+ [periplasm] + Tetradecanoate (n-C14:0) [periplasm] → AMP [cytosol] + H+ [cytosol] + Diphosphate [cytosol] + Tetradecanoyl-CoA (n-C14:0CoA) [cytosol]. Fatty-acid-CoA ligase (tetradecanoate transport via vectoral Co-A coupling), encoded by WP_004209047.1 or WP_004209069.1 or WP_004209111.1 or WP_004209462.1 or WP_004212310.1.
- H2O + Tetradecanoyl-CoA (n-C14:0CoA) → CoA + H+ + Tetradecanoate (n-C14:0) in the cytosol. Fatty-acid-CoA thioesterase (tetradecanoate) (EC 3.1.2.2), encoded by WP_004207606.1.
- ATP [cytosol] + CoA [cytosol] + H+ [periplasm] + Tetradecenoate (n-C14:1) [periplasm] → AMP [cytosol] + H+ [cytosol] + Diphosphate [cytosol] + Tetradecenoyl-CoA (n-C14:1CoA) [cytosol]. Fatty-acid-CoA ligase (tetradecenoate transport via vectoral Co-A coupling), encoded by WP_004209047.1 or WP_004209111.1 or WP_004212310.1.
- ATP [cytosol] + CoA [cytosol] + H+ [periplasm] + Hexadecanoate (n-C16:0) [periplasm] → AMP [cytosol] + H+ [cytosol] + Palmitoyl-CoA (n-C16:0CoA) [cytosol] + Diphosphate [cytosol]. Fatty-acid-CoA ligase (hexadecanoate transport via vectoral Co-A coupling), encoded by WP_004209047.1 or WP_004209069.1 or WP_004209111.1 or WP_004209462.1 or WP_004212310.1.
- H2O + Palmitoyl-CoA (n-C16:0CoA) → CoA + H+ + Hexadecanoate (n-C16:0) in the cytosol. Fatty-acid-CoA thioesterase (hexadecanoate) (EC 3.1.2.22), encoded by WP_004207606.1.
- ATP [cytosol] + CoA [cytosol] + H+ [periplasm] + Hexadecenoate (n-C16:1) [periplasm] → AMP [cytosol] + H+ [cytosol] + Hexadecenoyl-CoA (n-C16:1CoA) [cytosol] + Diphosphate [cytosol]. Fatty-acid-CoA ligase (hexadecenoate transport via vectoral Co-A coupling), encoded by WP_004209047.1 or WP_004209111.1 or WP_004212310.1.
- H2O + Hexadecenoyl-CoA (n-C16:1CoA) → CoA + H+ + Hexadecenoate (n-C16:1) in the cytosol. Fatty-acid-CoA thioesterase (hexadecenoate), encoded by WP_004207606.1.
- ATP [cytosol] + CoA [cytosol] + H+ [periplasm] + Octadecanoate (n-C18:0) [periplasm] → AMP [cytosol] + H+ [cytosol] + Diphosphate [cytosol] + Stearoyl-CoA (n-C18:0CoA) [cytosol]. Fatty-acid-CoA ligase (octadecanoate transport via vectoral Co-A coupling), encoded by WP_004209047.1 or WP_004209111.1 or WP_004212310.1.
- ATP [cytosol] + CoA [cytosol] + H+ [periplasm] + Octadecenoate (n-C18:1) [periplasm] → AMP [cytosol] + H+ [cytosol] + Octadecenoyl-CoA (n-C18:1CoA) [cytosol] + Diphosphate [cytosol]. Fatty-acid-CoA ligase (octadecenoate transport via vectoral Co-A coupling), encoded by WP_004209047.1 or WP_004209111.1 or WP_004212310.1.
- ATP [cytosol] + CoA [cytosol] + H+ [periplasm] + Hexanoate (n-C6:0) [periplasm] → AMP [cytosol] + H+ [cytosol] + Hexanoyl-CoA (n-C6:0CoA) [cytosol] + Diphosphate [cytosol]. Fatty-acid-CoA ligase (hexanoate transport via vectoral Co-A coupling), encoded by WP_004209047.1 or WP_004209069.1 or WP_004209111.1 or WP_004209462.1 or WP_004212310.1.
- ATP [cytosol] + CoA [cytosol] + H+ [periplasm] + Octanoate (n-C8:0) [periplasm] → AMP [cytosol] + H+ [cytosol] + Octanoyl-CoA (n-C8:0CoA) [cytosol] + Diphosphate [cytosol]. Fatty-acid-CoA ligase (octanoate transport via vectoral Co-A coupling), encoded by WP_004209047.1 or WP_004209069.1 or WP_004209111.1 or WP_004209462.1 or WP_004212310.1.
- H2O + Octanoyl-CoA (n-C8:0CoA) → CoA + H+ + Octanoate (n-C8:0) in the cytosol. Fatty-acid-CoA thioesterase (octanoate), no gene assigned.
- Acetyl-CoA + D-Glucosamine 1-phosphate → N-Acetyl-D-glucosamine 1-phosphate + CoA + H+ in the cytosol. Glucosamine-1-phosphate N-acetyltransferase (EC 2.3.1.157), encoded by WP_004211138.1 or WP_004211163.1.
- N-Acetyl-D-glucosamine 1-phosphate + H+ + UTP → Diphosphate + UDP-N-acetyl-D-glucosamine in the cytosol. UDP-N-acetylglucosamine diphosphorylase (EC 2.7.7.23), encoded by WP_004211138.1 or WP_004211163.1.
- Phosphoenolpyruvate + UDP-N-acetyl-D-glucosamine → Phosphate + UDP-N-acetyl-3-O-(1-carboxyvinyl)-D-glucosamine in the cytosol. UDP-N-acetylglucosamine 1-carboxyvinyltransferase (EC 2.5.1.7), encoded by murA [WP_004210161_1].
- H+ + NADPH + UDP-N-acetyl-3-O-(1-carboxyvinyl)-D-glucosamine → NADP+ + UDP-N-acetylmuramate in the cytosol. UDP-N-acetylenolpyruvoylglucosamine reductase (EC 1.3.1.98), encoded by WP_037490377.1.
- L-Alanine + ATP + UDP-N-acetylmuramate → ADP + H+ + Phosphate + UDP-N-acetylmuramoyl-L-alanine in the cytosol. UDP-N-acetylmuramoyl-L-alanine synthetase (EC 6.3.2.8), encoded by WP_004207958.1.
- ATP + D-Glutamate + UDP-N-acetylmuramoyl-L-alanine → ADP + H+ + Phosphate + UDP-N-acetylmuramoyl-L-alanyl-D-glutamate in the cytosol. UDP-N-acetylmuramoyl-L-alanyl-D-glutamate synthetase (EC 6.3.2.9), encoded by WP_004207961.1.
- Meso-2,6-Diaminoheptanedioate + ATP + UDP-N-acetylmuramoyl-L-alanyl-D-glutamate → ADP + H+ + Phosphate + UDP-N-acetylmuramoyl-L-alanyl-D-gamma-glutamyl-meso-2,6-diaminopimelate in the cytosol. UDP-N-acetylmuramoyl-L-alanyl-D-glutamyl-meso-2,6-diaminopimelate synthetase (EC 6.3.2.13), encoded by WP_004207964.1.
- CTP + D-Glucose 1-phosphate + H+ ⇌ Diphosphate + CDP-glucose in the cytosol. Alpha-D-glucose cytidylyltransferase (EC 2.7.7.33), encoded by WP_004207856.1.
- CDP-glucose → H2O + CDP-4-dehydro-6-deoxy-D-glucose in the cytosol. CDP glucose 4 6 dehydratase (EC 4.2.1.45), no gene assigned.
- H+ + NADH + CDP-4-dehydro-6-deoxy-D-glucose → H2O + NAD+ + CDP-4-dehydro-3-6-dideoxy-D-glucose in the cytosol. CDP 4 dehydro 6 deoxyglucose reductase, no gene assigned.
- H+ + NADH + CDP-4-dehydro-3-6-dideoxy-D-glucose → NAD+ + CDP-abequose in the cytosol. CDP abequose synthase, no gene assigned.
- CDP-abequose + Undecaprenyl diphosphate galactose-rhamnose-mannose → CDP + H+ + Undecaprenyl diphosphate galactose-rhamnose-mannose-abequose in the cytosol. Abequosyl transferase, no gene assigned.
- Acetyl-CoA + Undecaprenyl diphosphate galactose-rhamnose-mannose-abequose → CoA + Undecaprenyl diphosphate galactose-rhamnose-mannose-abequose-acetyl in the cytosol. O-antigen Acetyl-Transferase, no gene assigned.
- DTTP + D-Glucose 1-phosphate + H+ → DTDPglucose + Diphosphate in the cytosol. Glucose-1-phosphate thymidylyltransferase (EC 2.7.7.24), encoded by WP_004207856.1.
- DTDPglucose → DTDP-4-dehydro-6-deoxy-D-glucose + H2O in the cytosol. DTDPglucose 4,6-dehydratase (EC 4.2.1.46), encoded by WP_004207855.1 or WP_004207872.1 or WP_004208864.1 or WP_037490129.1 or WP_037492149.1.
- DTDP-4-dehydro-6-deoxy-D-glucose → DTDP-4-dehydro-6-deoxy-L-mannose in the cytosol. DTDP-4-dehydrorhamnose 3,5-epimerase (EC 5.1.3.13), no gene assigned.
- DTDP-4-dehydro-6-deoxy-L-mannose + H+ + NADPH → DTDP-L-rhamnose + NADP+ in the cytosol. DTDP-4-dehydrorhamnose reductase (EC 1.1.1.133), encoded by WP_004207872.1.
- DTDP-L-rhamnose + Undecaprenyl diphosphate galactose → DTDP + H+ + Undecaprenyl diphosphate galactose-rhamnose in the cytosol. Rhamnosyl transferase, no gene assigned.
- GDP-D-mannose + Undecaprenyl diphosphate galactose-rhamnose → GDP + H+ + Undecaprenyl diphosphate galactose-rhamnose-mannose in the cytosol. Mannosyl transferase, no gene assigned.
- D-Glucose 1-phosphate + H+ + UTP → Diphosphate + UDPglucose in the cytosol. UTP-glucose-1-phosphate uridylyltransferase (irreversible) (EC 2.7.7.9), encoded by WP_004208866.1 or WP_004210105.1.
- H2O + 2 NAD+ + UDPglucose → 3 H+ + 2 NADH + UDP-D-glucuronate in the cytosol. UDPglucose 6-dehydrogenase (EC 1.1.1.22), encoded by WP_004210117.1 or A6768_RS06175 [WP_004212408_1].
- D-Fructose 6-phosphate + L-Glutamine → D-Glucosamine 6-phosphate + L-Glutamate in the cytosol. Glutamine-fructose-6-phosphate transaminase (EC 2.6.1.16), encoded by WP_004211165.1 or WP_037492231.1.
- D-Glucosamine 1-phosphate ⇌ D-Glucosamine 6-phosphate in the cytosol. Phosphoglucosamine mutase (EC 5.4.2.10), encoded by WP_004210979.1.
- D-Glutamate ⇌ L-Glutamate in the cytosol. Glutamate racemase (EC 5.1.1.3), encoded by WP_004207254.1.
- H2O + 1D-myo-Inositol 1-phosphate → Myo-Inositol + Phosphate in the cytosol. Myo-inositol 1-phosphatase (EC 3.1.3.25), encoded by WP_004207164.1 or WP_004208903.1 or A6768_RS03710 [WP_004211727_1].
- H2O + Undecaprenyl diphosphate → H+ + Phosphate + Undecaprenyl phosphate in the cytosol. Undecaprenyl-diphosphatase, encoded by WP_004209815.1 or WP_004210121.1.
- 2 H+ + Undecaprenyl phosphate + UDPgalactose → UMP + Undecaprenyl diphosphate galactose in the cytosol. Undecaprenol-phosphate galactosephosphotransferase, no gene assigned.
- GDP-D-mannose + H2O → GMP + 2 H+ + D-Mannose 1-phosphate in the cytosol. GDP-mannose phyrophosphatase (EC 3.6.1.21), no gene assigned.
- GDP + H+ + D-Mannose 1-phosphate → GDP-D-mannose + Phosphate in the cytosol. Mannose-1-phosphate guanylyltransferase (GDP) (EC 2.7.7.22), encoded by WP_004210390.1.

Genes: fabZ, phbB, A6768_RS21720, WP_004210991.1, WP_004212094.1, WP_004212444.1, WP_004212097.1, WP_037490861.1, WP_004212394.1, WP_004207954.1, WP_004210208.1, WP_004209090.1, fabI, WP_004207059.1, WP_004207606.1, WP_004209047.1, WP_004209069.1, WP_004209111.1, WP_004209462.1, WP_004212310.1, WP_004211138.1, WP_004211163.1, WP_004207856.1, WP_004208866.1, WP_004210105.1, WP_004211165.1, WP_037492231.1, WP_004207254.1, WP_004210390.1, WP_004207164.1, WP_004208903.1, A6768_RS03710, WP_004207962.1, WP_004210979.1, WP_004207872.1, WP_004207855.1, WP_004208864.1, WP_037490129.1, WP_037492149.1, WP_004207964.1, murA, WP_004207959.1, WP_004207961.1, WP_004207958.1, WP_037490377.1, WP_004209815.1, WP_004210121.1, WP_004210117.1, A6768_RS06175, WP_004207963.1

Subsystem: Cell Envelope Biosynthesis